RNA processing > mRNA silencing > miRNA pathway > miRNA biogenesis > DCL1-HYL1 miRNA biogenesis complex > component SERRATE
Beta vulgaris subsp. vulgaris, MapMan bin assignment (MapMan store resource 534)

Identifier: 16.5.2.1.1.3
Parent bin: RNA processing > mRNA silencing > miRNA pathway > miRNA biogenesis > DCL1-HYL1 miRNA biogenesis complex

Genes assigned to this bin (1):
- bv7_171790_hnfj
